Organism: Streptococcus australis ATCC 700641. Proteins placed by automatic annotation (unreviewed entries).

Sub-pathway: glycine from L-serine
Step 1 of 1: glycine hydroxymethyltransferase (EC 2.1.2.1). Genes: glyA (HMPREF9421_1452, E7SB85)
  (6R)-5,10-methylene-5,6,7,8-tetrahydrofolate + glycine + H2O = (6S)-5,6,7,8-tetrahydrofolate + L-serine [RHEA:15481]

Pathway: glycine biosynthesis (amino-acid biosynthesis) in Streptococcus australis ATCC 700641.
